Acylcarnitine 8-hydroxyhexadecanedioylcarnitine (SMP0124298, PW125754)

Organism: Homo sapiens
Category: Metabolic

Reactions among these elements:
1. Malonyl-CoA => Acetyl-CoA + Carbon dioxide; enzyme: Malonyl-CoA decarboxylase, mitochondrial (MLYCD)
2. Acetyl-CoA + L-Carnitine <=> L-Acetylcarnitine + Coenzyme A; enzyme: Carnitine O-acetyltransferase (CRAT)
3. L-Acetylcarnitine + L-Carnitine => Acetyl-CoA + Coenzyme A; enzyme: Carnitine O-acetyltransferase (CRAT)
4. Acetyl-CoA => Malonyl-CoA; enzyme: Acetyl-CoA carboxylase 1 (ACACA)

Proteins:
Carnitine O-palmitoyltransferase 1, liver isoform (CPT1A, P50416); Long-chain fatty acid transport protein 1 (SLC27A1, Q6PCB7); Mitochondrial carnitine/acylcarnitine carrier protein (SLC25A20, O43772); Long-chain-fatty-acid--CoA ligase 1 (ACSL1, P33121); Acetyl-CoA carboxylase 1 (ACACA, Q13085); Malonyl-CoA decarboxylase, mitochondrial (MLYCD, O95822); Carnitine O-palmitoyltransferase 2, mitochondrial (CPT2, P23786); Carnitine O-acetyltransferase (CRAT, P43155); Transporter

Genes in the diagram:
SLC22A5

Compounds and other labels in the diagram:
Acetyl-CoA; Adenosine monophosphate; Adenosine triphosphate; Biotin; Carbon dioxide; Coenzyme A; Fatty Acids; L-Acetylcarnitine; L-Carnitine; Magnesium; Malonyl-CoA; Manganese; Pyrophosphate

Summary:
8-hydroxyhexadecanedioylcarnitine is an acylcarnitine. The general role of acylcarnitines is to transport acyl-groups, organic acids and fatty acids, from the cytoplasm into the mitochondria so that they can be broken down to produce energy. As part of this process, 8-hydroxyhexadecanedioic acid is first transported into the cell via the long-chain fatty acid transport protein 1 (FATP1). Once inside the cell it undergoes a reaction to form an acyl-CoA derivative called 8-hydroxyhexadecanedioyl-CoA. This reaction is facilitated by the long-chain fatty-acid CoA ligase 1 protein, which adds a CoA moiety to appropriate acyl groups. Many acyl-CoA groups will then further react with other zwitterionic compounds such as carnitine (to form acylcarnitines) and amino acids (to form acyl amides). The carnitine needed to form acylcarnitines inside the cell is transported into the cell by the organic cation/carnitine transporter 2. In forming an acylcarnitine derivative, 8-hydroxyhexadecanedioyl-CoA reacts with L-carnitine to form 8-hydroxyhexadecanedioylcarnitine. This reaction is catalyzed by carnitine O-palmitoyltransferase. This enzyme resides in the mitochondrial outer membrane. While this reaction takes place, the 8-hydroxyhexadecanedioylcarnitine is moved into the mitochondrial intermembrane space. Following the reaction, the newly synthesized acylcarnitine is transported into the mitochondrial matrix by a mitochondrial carnitine/acylcarnitine carrier protein found in the mitochondrial inner membrane. Once in the matrix, 8-hydroxyhexadecanedioylcarnitine can react with the carnitine O-palmitoyltransferase 2 enzyme found in the mitochondrial inner membrane to once again form 8-hydroxyhexadecanedioyl-CoA and L-carnitine. 8-hydroxyhexadecanedioyl-CoA then enters into the mitochondrial beta-oxidation pathway to form aceytl-CoA. Acetyl-CoA can go on to enter the TCA cycle, or it can react with L-carnitine to form L-acetylcarnitine in a reaction catalyzed by Carnitine O-acetyltransferase. This reaction can occur in both directions, and L-acetylcarnitine and CoA can react to form acetyl-CoA and L-carnitine in certain circumstances. Finally, acetyl-CoA in the cytosol can be catalyzed by acetyl-CoA carboxylase 1 to form malonyl-CoA, which inhibits the action of carnitine O-palmitoyltransferase 1, thereby preventing 8-hydroxyhexadecanedioylcarnitine from forming and thereby preventing it from being transported into the mitochondria.

References:
PMID 1607358, PMID 8584017, PMID 14702039, PMID 12189492, PMID 7892212